One subsystem of AGORA2 Leptotrichia goodfellowii F0264, a genome-scale metabolic model of Leptotrichia goodfellowii F0264, version 2.01: 3 reactions and 5 genes.
Reactions are grouped by the subsystem they have in other AGORA2 strains.

1. R R butanediol dehydrogenase, EC 1.1.1.4
   R R 2 3 Butanediol + NAD+ <=> (R)-Acetoin + H+ + NADH  (cytoplasm)
   Genes: HMPREF0554_RS07940

2. acetoin dehydrogenase complex, EC 2.3.1.190
   (R)-Acetoin + CoA + NAD+ <=> Acetaldehyde + Acetyl-CoA + H+ + NADH  (cytoplasm)
   Genes: HMPREF0554_RS04260 and HMPREF0554_RS04255 and HMPREF0554_RS04270 and HMPREF0554_RS04265

3. (S,S)-Butane-2,3-diol:NAD+ oxidoreductase, EC 1.1.1.76
   (S,S)-2,3-Butanediol + NAD+ <=> (S)-Acetoin + H+ + NADH  (cytoplasm)
   Genes: HMPREF0554_RS07940

Genes: HMPREF0554_RS04260, HMPREF0554_RS04255, HMPREF0554_RS04270, HMPREF0554_RS04265, HMPREF0554_RS07940

Subsystem: Butanoate metabolism